Pathway: Mannose type O-glycan biosynthesis - Hyperoodon ampullatus (northern bottlenose whale)
KEGG pathway hamp00515
Organism: Hyperoodon ampullatus (northern bottlenose whale)
Derived from the reference map by orthology, which does not show that the pathway is active here.
Only part of this genome's gene assignments is listed here.
Class: Metabolism > Glycan biosynthesis and metabolism

## O-glycan biosynthesis, mannose type (core M3) (module M00872, partly present)
(1) Dolichyl phosphate D-mannose + [Protein]-L-serine => (Man)1 (Ser/Thr)1. Reaction R07620.
(2) (Man)1 (Ser/Thr)1 => (GlcNAc)1 (Man)1 (Ser/Thr)1. UDP-N-acetyl-D-glucosamine + G13027 <=> UDP + G13087 (R11407, EC 2.4.1.312). Catalysed by protein O-mannose beta-1,4-N-acetylglucosaminyltransferase: POMGNT2 (307059714).
(3) (GlcNAc)1 (Man)1 (Ser/Thr)1 => O-mannose core M3. G13087 + UDP-N-acetyl-D-galactosamine <=> O-mannose core M3 + UDP (R12292, EC 2.4.1.313). Catalysed by beta-1,3-N-acetylgalactosaminyltransferase 2: B3GALNT2 (307048506).
(4) O-mannose core M3 => Phospho-core M3. O-mannose core M3 + ATP <=> Phospho-core M3 + ADP (R12293, EC 2.7.1.183). Catalysed by glycoprotein-mannosyl O6-kinase: POMK (307068802).
(5) New starting compound: CTP + D-Ribitol 5-phosphate => CDP-ribitol. Reaction R02921.
(6) CDP-ribitol + Phospho-core M3 => (GalNAc)1 (GlcNAc)1 (Man)1 (Rib-ol)1 (P)2 (Ser/Thr)1. Reaction R12294.
(7) (GalNAc)1 (GlcNAc)1 (Man)1 (Rib-ol)1 (P)2 (Ser/Thr)1 => (GalNAc)1 (GlcNAc)1 (Man)1 (Rib-ol)2 (P)3 (Ser/Thr)1. G13093 + CDP-ribitol <=> G13094 + CMP (R12295, EC 2.7.8.-). Catalysed by fukutin-related protein: FKRP (307066397).
(8) (GalNAc)1 (GlcNAc)1 (Man)1 (Rib-ol)2 (P)3 (Ser/Thr)1 => (GalNAc)1 (GlcNAc)1 (Man)1 (Rib-ol)2 (Xyl)1 (P)3 (Ser/Thr)1. Reaction R12244.
(9) (GalNAc)1 (GlcNAc)1 (Man)1 (Rib-ol)2 (Xyl)1 (P)3 (Ser/Thr)1 => (GalNAc)1 (GlcA)1 (GlcNAc)1 (Man)1 (Rib-ol)2 (Xyl)1 (P)3 (Ser/Thr)1. G13095 + UDP-D-glucuronate <=> G13096 + UDP (R12296, EC 2.4.1.-). Catalysed by beta-1,4-glucuronyltransferase 1: B4GAT1 (307056375).
(10) (GalNAc)1 (GlcA)1 (GlcNAc)1 (Man)1 (Rib-ol)2 (Xyl)1 (P)3 (Ser/Thr)1 => (GalNAc)1 (GlcA)1 (GlcNAc)1 (Man)1 (Rib-ol)2 (Xyl)2 (P)3 (Ser/Thr)1. G13096 + UDP-D-xylose <=> G13097 + UDP (R12297, EC 2.4.2.-). Catalysed by glycosyltransferase-like protein LARGE: LARGE2 (307056654), LARGE1 (307060118).
(11) (GalNAc)1 (GlcA)1 (GlcNAc)1 (Man)1 (Rib-ol)2 (Xyl)2 (P)3 (Ser/Thr)1 => (GalNAc)1 (GlcA)2 (GlcNAc)1 (Man)1 (Rib-ol)2 (Xyl)2 (P)3 (Ser/Thr)1. G13097 + UDP-D-glucuronate <=> G13098 + UDP (R12298, EC 2.4.1.-). Catalysed by glycosyltransferase-like protein LARGE: LARGE2, LARGE1.

## Further reactions
  (Man)1 (Ser/Thr)1 => (GlcNAc)1 (Man)1 (Ser/Thr)1. UDP-N-acetyl-D-glucosamine + G13027 <=> UDP + G13026 (R07619, EC 2.4.1.-). Catalysed by beta-1,2-N-acetylglucosaminyltransferase: POMGNT1 (307049115).

## Other genes on the map
  ST3GAL3 (307048634): N-acetyllactosaminide alpha-2,3-sialyltransferase (sialyltransferase 6) [K00781; EC 2.4.3.6]
  FUT9 (307061351): 4-galactosyl-N-acetylglucosaminide 3-alpha-L-fucosyltransferase [K03663; EC 2.4.1.152]
  B4GALT1 (307055122): beta-1,4-galactosyltransferase 1 [K07966; EC 2.4.1.22, 2.4.1.90, 2.4.1.38, 2.4.1.-]
  B4GALT2 (307047774): beta-1,4-galactosyltransferase 2 [K07967; EC 2.4.1.22, 2.4.1.90, 2.4.1.38, 2.4.1.-]
  B4GALT3 (307069586): beta-1,4-galactosyltransferase 3 [K07968; EC 2.4.1.90, 2.4.1.38, 2.4.1.-]
